Menaquinone biosynthesis in Natrinema pellirubrum DSM 15624

Class: Quinol/quinone metabolism. Proteins placed by automatic annotation (unreviewed entries).

Sub-pathway: menaquinol from 1,4-dihydroxy-2-naphthoate
Step 1 of 2: 1,4-dihydroxy-2-naphthoate polyprenyltransferase (EC 2.5.1.74). Genes: menA (C488_07437, L0JP79)
  an all-trans-polyprenyl diphosphate + 1,4-dihydroxy-2-naphthoate + H(+) = a 2-demethylmenaquinol + CO2 + diphosphate [RHEA:26478]

Not placed at a step:
Member: o-succinylbenzoate synthase (EC 4.2.1.113). Genes: menC (C488_07432, L0JNJ5)
  (1R,6R)-6-hydroxy-2-succinyl-cyclohexa-2,4-diene-1-carboxylate = 2-succinylbenzoate + H2O [RHEA:10196]
Member: 2-succinyl-5-enolpyruvyl-6-hydroxy-3-cyclohexene-1-carboxylic-acid synthase (EC 2.2.1.9). Genes: menD (C488_07477, L0JLK6)
  isochorismate + 2-oxoglutarate + H(+) = 5-enolpyruvoyl-6-hydroxy-2-succinyl-cyclohex-3-ene-1-carboxylate + CO2 [RHEA:25593]
Member: 1,4-dihydroxy-2-naphthoyl-CoA synthase (EC 4.1.3.36). Genes: menB (C488_07447, L0JLL3)
  2-succinylbenzoyl-CoA + H(+) = 1,4-dihydroxy-2-naphthoyl-CoA + H2O [RHEA:26562]
